Organism: Mus musculus (translated from human by orthology)

Regulation collected from pathway and interaction resources:
- Ar (Androgen receptor) regulates transcription of [this gene product] [HTRIdb; PMID 20610535]
- Foxp3 (Forkhead box protein P3) regulates transcription of [this gene product] [HTRIdb; PMID 20554955]

Target: Ccdc3
Identifier: Q9D6Y1
Protein name: Coiled-coil domain-containing protein 3